Galactose metabolism in Streptomyces aquilus

Class: Carbohydrate metabolism. Proteins placed by automatic annotation (unreviewed entries).

Member: galactokinase (EC 2.7.1.6). Genes: galK (EJC51_21390, A0A3Q9C1P2)
  alpha-D-galactose + ATP = alpha-D-galactose 1-phosphate + ADP + H(+) [RHEA:13553]
Member: UDP-glucose--hexose-1-phosphate uridylyltransferase (EC 2.7.7.12). Genes: galT (EJC51_21400, A0A3Q9C156)
  alpha-D-galactose 1-phosphate + UDP-alpha-D-glucose = alpha-D-glucose 1-phosphate + UDP-alpha-D-galactose [RHEA:13989]
Member: UDP-glucose 4-epimerase (EC 5.1.3.2). Genes: galE (EJC51_39720, A0A3Q9C4C3), galE (EJC51_39430, A0A3Q9C656), galE (EJC51_20410, A0A3Q9C746), galE (EJC51_21395, A0A3S9I237)
  UDP-alpha-D-glucose = UDP-alpha-D-galactose [RHEA:22168]
